A KEGG organism pathway
Organism: Paenilisteria weihenstephanensis (Prokaryotes > Bacteria > Bacilli > Paenilisteria)
The steps and any description are KEGG's general ones. This genome's genes are matched to them by orthology.

Reaction sequence 1:
Step 1: L-Glutamyl-tRNA(Glu) => (S)-4-Amino-5-oxopentanoate. L-Glutamyl-tRNA(Glu) + NADPH + H+ <=> (S)-4-Amino-5-oxopentanoate + tRNA(Glu) + NADP+ (R04109, EC 1.2.1.70). Catalysed by glutamyl-tRNA reductase: UE46_09615.
Step 2: (S)-4-Amino-5-oxopentanoate => 5-Aminolevulinate. 5-Aminolevulinate <=> (S)-4-Amino-5-oxopentanoate (R02272, EC 5.4.3.8). Catalysed by glutamate-1-semialdehyde 2,1-aminomutase: UE46_09595, UE46_10505.
Step 3: 5-Aminolevulinate => Porphobilinogen. 2 5-Aminolevulinate <=> Porphobilinogen + 2 H2O (R00036, EC 4.2.1.24). Catalysed by porphobilinogen synthase: UE46_09600.
Step 4: Porphobilinogen => Hydroxymethylbilane. 4 Porphobilinogen + H2O <=> Hydroxymethylbilane + 4 Ammonia (R00084, EC 2.5.1.61). Catalysed by hydroxymethylbilane synthase: UE46_09610.
Step 5: Hydroxymethylbilane => Uroporphyrinogen III. Hydroxymethylbilane <=> Uroporphyrinogen III + H2O (R03165, EC 4.2.1.75). Catalysed by uroporphyrinogen-III synthase: UE46_09605.
Step 6: Uroporphyrinogen III => Coproporphyrinogen III. Uroporphyrinogen III <=> Coproporphyrinogen III + 4 CO2 (R03197, EC 4.1.1.37). Catalysed by uroporphyrinogen decarboxylase: UE46_13130.
Step 7: Coproporphyrinogen III => Coproporphyrin III. Coproporphyrinogen III + 3 Oxygen <=> Coproporphyrin III + 3 Hydrogen peroxide (R04178, EC 1.3.3.15). Catalysed by protoporphyrinogen/coproporphyrinogen III oxidase: UE46_04920, UE46_13120.
Step 8: Coproporphyrin III => Fe-coproporphyrin III. Fe-coproporphyrin III + 2 H+ <=> Coproporphyrin III + Fe2+ (R11329, EC 4.99.1.9). Catalysed by protoporphyrin/coproporphyrin ferrochelatase: UE46_13125.
Step 9: Fe-coproporphyrin III => Heme. Fe-coproporphyrin III + 2 Hydrogen peroxide <=> Heme + 2 CO2 + 4 H2O (R11522, EC 1.3.98.5). Catalysed by hydrogen peroxide-dependent heme synthase: UE46_04385.

Reaction sequence 2 (genes listed for only part of it):
Step 1: L-Glutamate => L-Glutamyl-tRNA(Glu). Reaction R05578. No gene is listed for this step.
Step 2: L-Glutamyl-tRNA(Glu) => (S)-4-Amino-5-oxopentanoate. Reaction R04109 (UE46_09615), as in step 1 of reaction sequence 1.
Step 3: (S)-4-Amino-5-oxopentanoate => 5-Aminolevulinate. Reaction R02272 (UE46_09595, UE46_10505), as in step 2 of reaction sequence 1.
Step 4: 5-Aminolevulinate => Porphobilinogen. Reaction R00036 (UE46_09600), as in step 3 of reaction sequence 1.
Step 5: Porphobilinogen => Hydroxymethylbilane. Reaction R00084 (UE46_09610), as in step 4 of reaction sequence 1.
Step 6: Hydroxymethylbilane => Uroporphyrinogen III. Reaction R03165 (UE46_09605), as in step 5 of reaction sequence 1.
Step 7: Uroporphyrinogen III => Coproporphyrinogen III. Reaction R03197 (UE46_13130), as in step 6 of reaction sequence 1.
Step 8: Coproporphyrinogen III => Protoporphyrinogen IX. Coproporphyrinogen III + 2 S-Adenosyl-L-methionine <=> Protoporphyrinogen IX + 2 CO2 + 2 L-Methionine + 2 5'-Deoxyadenosine (R06895, EC 1.3.98.3). Catalysed by oxygen-independent coproporphyrinogen III oxidase: UE46_09140.
Step 9: Protoporphyrinogen IX => Protoporphyrin. Protoporphyrinogen IX + 3 Oxygen <=> Protoporphyrin + 3 Hydrogen peroxide (R03222, EC 1.3.3.4). Catalysed by protoporphyrinogen/coproporphyrinogen III oxidase: UE46_04920, UE46_13120.
Step 10: Protoporphyrin => Heme. Protoporphyrin + Fe2+ <=> Heme + 2 H+ (R00310, EC 4.98.1.1). Catalysed by protoporphyrin/coproporphyrin ferrochelatase: UE46_13125.

Reaction sequence 3 (genes listed for only part of it):
Step 1: L-Glutamyl-tRNA(Glu) => (S)-4-Amino-5-oxopentanoate. Reaction R04109 (UE46_09615), as in step 1 of reaction sequence 1.
Step 2: (S)-4-Amino-5-oxopentanoate => 5-Aminolevulinate. Reaction R02272 (UE46_09595, UE46_10505), as in step 2 of reaction sequence 1.
Step 3: 5-Aminolevulinate => Porphobilinogen. Reaction R00036 (UE46_09600), as in step 3 of reaction sequence 1.
Step 4: Porphobilinogen => Hydroxymethylbilane. Reaction R00084 (UE46_09610), as in step 4 of reaction sequence 1.
Step 5: Hydroxymethylbilane => Uroporphyrinogen III. Reaction R03165 (UE46_09605), as in step 5 of reaction sequence 1.
Step 6: Uroporphyrinogen III => Precorrin 2. Reaction R03194. No gene is listed for this step.
Step 7: Precorrin 2 => Sirohydrochlorin. Precorrin 2 + NAD+ <=> Sirohydrochlorin + NADH + H+ (R03947, EC 1.3.1.76). Catalysed by precorrin-2 dehydrogenase: UE46_01295.
Step 8: Sirohydrochlorin => Siroheme. Siroheme + 2 H+ <=> Fe2+ + Sirohydrochlorin (R02864, EC 4.99.1.4). Catalysed by sirohydrochlorin ferrochelatase: UE46_01290.

Further reactions:
- Uroporphyrinogen I => Coproporphyrinogen I. Uroporphyrinogen I <=> Coproporphyrinogen I + 4 CO2 (R04972, EC 4.1.1.37). Catalysed by uroporphyrinogen decarboxylase: UE46_13130.
- Heme => Heme O. Heme + H2O + trans,trans-Farnesyl diphosphate <=> Heme O + Diphosphate (R07411, EC 2.5.1.141). Catalysed by heme o synthase: UE46_06375.
- Heme O => Heme A. Heme O + H2O + 2 Acceptor <=> Heme A + 2 Reduced acceptor (R07412, EC 1.17.99.9). Catalysed by heme a synthase: UE46_06370.

The pathway described above: Porphyrin metabolism - Paenilisteria weihenstephanensis
KEGG pathway lwi00860
Class: Metabolism > Metabolism of cofactors and vitamins

Modules complete in this genome:
- Heme biosynthesis, bacteria, glutamyl-tRNA => coproporphyrin III => heme (M00926)
